MAP2K1
Organism: Homo sapiens
Modification: phosphorylation
Evidence: text mining, prediction, high-throughput screens or automatic expansion of pathway diagrams; not curated as such by hand; the effect may be indirect
Protein name: Dual specificity mitogen-activated protein kinase kinase 1

Proteins and sites reported downstream:
BAD: Ser75 [REACH, RLIMS-P; PMID 15121878, 15994315]
FOXM1: Ser331 [NCI-PID; PMID 15671063]; Ser704 [NCI-PID; PMID 15671063]
GSK3B: Ser219 [PhosphoNetworks]
JAK2: Ser523 [RLIMS-P; PMID 16705159]
MAP2K1: Ser218 [RLIMS-P; PMID 22753777]; Ser222 [RLIMS-P; PMID 7873542]; Thr292 [REACH; PMID 24937142]; Ser298 [RLIMS-P; PMID 17314031, 24681949]
MAPK1: Thr63 [PhosphoNetworks]; Tyr205 [PhosphoNetworks]
MAPK14: Thr180 [NCI-PID; PMID 15632082, 16157584]; Tyr182 [NCI-PID; PMID 15632082, 16157584]
MAPK3: Thr80 [PhosphoNetworks]; Tyr222 [PhosphoNetworks]
MYOD1: Tyr156 [RLIMS-P, Sparser; PMID 21454680]
NEK3: Ser253 [PhosphoNetworks]
PKM: Ser37 [REACH; PMID 23178880]
PRKCD: Thr50 [PhosphoNetworks]; Tyr187 [PhosphoNetworks]; Tyr334 [PhosphoNetworks]
PTK2: Ser910 [REACH, Sparser; PMID 26980710]
RB1: Ser780 [REACH; PMID 15547725]; Ser795 [REACH; PMID 15547725]
RPS6KB1: Thr444 [REACH; PMID 18608530]
SHOC2: Thr507 [REACH, Sparser; PMID 31010381, 32558243]
SREBF2: Ser432 [REACH; PMID 31778654]; Ser455 [REACH; PMID 31778654]
STAT1: Ser727 [REACH; PMID 14963018]
STAT3: Tyr705 [NCI-PID, REACH; PMID 10602027, 12049654, 12681450, 7528668, 7544001, 7568001, 7719937, 7719938, 9305919]; Ser727 [NCI-PID; PMID 10602027, 12681450, 7528668, 7544001, 7568001, 7719937, 7719938, 9305919]
TP53: Ser20 [REACH, Sparser; PMID 28038466]